Pectobacterium brasiliense IPO:4134 NAK:395
===========================================

Carbohydrate-active enzymes of this genome, by CAZy family (locus or protein name [GenBank protein]).
Taxonomy ID: 180957
Lineage: cellular organisms; Bacteria; Pseudomonadati; Pseudomonadota; Gammaproteobacteria; Enterobacterales; Pectobacteriaceae; Pectobacterium
Glycoside Hydrolases (GH) in 53 proteins; GlycosylTransferases (GT) in 33 proteins; Polysaccharide Lyases (PL) in 15 proteins; Carbohydrate Esterases (CE) in 7 proteins; Carbohydrate-Binding Modules (CBM) in 12 proteins

GH1
  H5A16_05570 [QSD19503.1]
  H5A16_10510 [QSD20390.1]
  H5A16_01860 [QSD18830.1]
  H5A16_09015 (AscB) [QSD20117.1]
  H5A16_19510 (AscB) [QSD18008.1]
  H5A16_05445 [QSD19480.1]
  H5A16_14575 [QSD17099.1]
  H5A16_14070 [QSD17009.1]
  H5A16_18060 [QSD17740.1]
  H5A16_13960 [QSD16987.1]
GH2
  H5A16_14155 [QSD17022.1]
GH3
  H5A16_19760 (NagZ) [QSD18055.1]
  H5A16_15180 (BglX) [QSD17211.1]
GH4
  H5A16_22075 [QSD18476.1]
GH5+CBM3
  H5A16_18960 [QSD17906.1]
GH8
  H5A16_05260 (BcsZ) [QSD19447.1]
GH12
  H5A16_14960 [QSD17170.1]
GH13
  H5A16_20945 (TreC) [QSD20822.1]
GH23
  H5A16_22240 (MltF) [QSD18508.1]
  H5A16_02925 (SltY) [QSD19022.1]
  H5A16_15235 [QSD17221.1]
  H5A16_11665 (MltC) [QSD16572.1]
GH23+CBM50+CBM50
  H5A16_00420 (MltD) [QSD18585.1]
GH24
  H5A16_10255 [QSD20344.1]
GH28
  H5A16_21480 [QSD18365.1]
  H5A16_01385 [QSD18742.1]
  H5A16_12775 [QSD16771.1]
  H5A16_12270 [QSD16676.1]
GH31
  H5A16_19020 [QSD17918.1]
GH32
  H5A16_07985 [QSD19929.1]
GH33
  H5A16_02230 [QSD18897.1]
GH36
  H5A16_09670 [QSD20231.1]
GH42
  H5A16_21810 [QSD18426.1]
GH43
  H5A16_02400 [QSD20614.1]
GH43+CBM91
  H5A16_02665 [QSD18975.1]
  H5A16_18200 [QSD17765.1]
GH53
  H5A16_21805 [QSD18425.1]
GH53+CBM13
  H5A16_10495 [QSD20388.1]
GH73
  H5A16_20270 (FlgJ) [QSD18153.1]
GH77
  H5A16_04200 (MalQ) [QSD19253.1]
GH102
  H5A16_11885 (MltA) [QSD16607.1]
GH103
  H5A16_20550 [QSD18197.1]
  H5A16_12215 (MltB) [QSD16666.1]
GH104
  H5A16_10355 [QSD20362.1]
GH105
  H5A16_02150 [QSD18882.1]
  H5A16_01415 [QSD18748.1]
GHnc
  H5A16_11315 [QSD20712.1]
  H5A16_20145 [QSD18129.1]
  H5A16_11245 [QSD20711.1]
  H5A16_14810 [QSD17143.1]
  H5A16_19815 (MltG) [QSD18066.1]
GT2
  H5A16_21640 (ArnC) [QSD18393.1]
  H5A16_11085 [QSD20499.1]
  H5A16_06830 [QSD20672.1]
  H5A16_05250 (BcsA) [QSD19445.1]
  H5A16_05830 [QSD19547.1]
  H5A16_19930 (MdoH) [QSD18088.1]
  H5A16_13910 [QSD16977.1]
  H5A16_13860 [QSD16967.1]
  H5A16_18580 [QSD17837.1]
GT4
  H5A16_11090 [QSD20708.1]
  H5A16_11095 [QSD20500.1]
  H5A16_13875 [QSD16970.1]
  H5A16_13885 [QSD16972.1]
  H5A16_13880 [QSD16971.1]
GT5
  H5A16_04235 (GlgA) [QSD19260.1]
GT9
  H5A16_06850 (RfaF) [QSD19726.1]
  H5A16_06815 [QSD19721.1]
  H5A16_06840 (RfaQ) [QSD19724.1]
  H5A16_06845 (RfaC) [QSD19725.1]
GT19
  H5A16_12095 (LpxB) [QSD16645.1]
GT26
  H5A16_04505 (RffM) [QSD19309.1]
GT28
  H5A16_02510 (MurG) [QSD18946.1]
GT30
  H5A16_06825 (WaaA) [QSD19722.1]
GT35
  H5A16_04205 (MalP) [QSD19254.1]
  H5A16_04230 (GlgP) [QSD19259.1]
GT41
  H5A16_20165 [QSD18133.1]
GT51
  H5A16_04015 (MrcA) [QSD19216.1]
  H5A16_00270 (MrcB) [QSD18560.1]
  H5A16_07740 (MtgA) [QSD19883.1]
GT56
  H5A16_04515 [QSD19311.1]
GT81
  H5A16_17570 [QSD17651.1]
GT83
  H5A16_21625 (ArnT) [QSD18390.1]
GT119
  H5A16_13180 (MrdB) [QSD16845.1]
PL1
  H5A16_03875 [QSD19192.1]
  H5A16_03860 [QSD19189.1]
  H5A16_03870 [QSD19191.1]
  H5A16_03865 [QSD19190.1]
  H5A16_21485 [QSD18366.1]
  H5A16_14205 [QSD17031.1]
PL2
  H5A16_16835 [QSD17516.1]
  H5A16_18240 [QSD17773.1]
PL3
  H5A16_12265 [QSD16675.1]
  H5A16_18290 [QSD17782.1]
PL4
  H5A16_09955 [QSD20286.1]
PL9
  H5A16_05890 [QSD19558.1]
  H5A16_16155 [QSD17390.1]
PL22
  H5A16_16710 [QSD17493.1]
PL38
  H5A16_07745 [QSD19884.1]
CE4
  H5A16_09835 (PuuE) [QSD20263.1]
CE8
  H5A16_22210 [QSD18502.1]
  H5A16_06525 [QSD19671.1]
CE9
  H5A16_13330 (NagA) [QSD20741.1]
CE11
  H5A16_02480 (LpxC) [QSD20615.1]
CE12
  H5A16_22205 [QSD18501.1]
CE12+CBM109
  H5A16_18035 [QSD17736.1]
CBM32
  H5A16_09545 [QSD20210.1]
CBM48+GH13
  H5A16_04250 (GlgB) [QSD19263.1]
  H5A16_04245 (GlgX) [QSD19262.1]
CBM50
  H5A16_01250 (NlpD) [QSD18717.1]
CBM50+CBM50
  H5A16_03105 (AmiB) [QSD19055.1]
CBM63
  H5A16_17815 [QSD17694.1]